LPS lipid A biosynthesis in Qipengyuania gaetbuli

Class: Bacterial outer membrane biogenesis. Proteins placed by automatic annotation (unreviewed entries).

Member: UDP-N-acetylglucosamine diphosphorylase (EC 2.7.7.23); glucosamine-1-phosphate N-acetyltransferase (EC 2.3.1.157). Genes: glmU (GRI42_01790, A0A844XYP9)
  N-acetyl-alpha-D-glucosamine 1-phosphate + UTP + H(+) = UDP-N-acetyl-alpha-D-glucosamine + diphosphate [RHEA:13509]
  alpha-D-glucosamine 1-phosphate + acetyl-CoA = N-acetyl-alpha-D-glucosamine 1-phosphate + CoA + H(+) [RHEA:13725]
